Lactococcus cremoris EPSC

Carbohydrate-active enzymes of this genome, by CAZy family (locus or protein name [GenBank protein]).
Taxonomy ID: 1359
Lineage: cellular organisms; Bacteria; Bacillati; Bacillota; Bacilli; Lactobacillales; Streptococcaceae; Lactococcus
Glycoside Hydrolases (GH) in 34 proteins; GlycosylTransferases (GT) in 37 proteins; Carbohydrate Esterases (CE) in 5 proteins; Auxiliary Activitys (AA) in 1 proteins; Carbohydrate-Binding Modules (CBM) in 7 proteins

GH1
  LLC_03350 (fragment) [BCO05095.1]
  LLC_27320 (LacG) [BCO07492.1]
  LLC_09420 (YidC) [BCO05702.1]
  LLC_15880 (BglS) [BCO06348.1]
  LLC_03380 (fragment) [BCO05098.1]
  LLC_04580 (BglH) [BCO05218.1]
  LLC_13030 (CelA) [BCO06063.1]
  LLC_05400 [BCO05300.1]
  LLC_24770 (ArB) [BCO07237.1]
GH3
  LLC_12490 (YejJ) [BCO06009.1]
GH8
  LLC_02920 [BCO05052.1]
GH11
  LLC_04970 [BCO05257.1]
GH13
  LLC_10850 (fragment) [BCO05845.1]
GH18+CBM5
  LLC_21480 (ChiA) [BCO06908.1]
GH18+CBM5+CBM5
  LLC_27760 [BCO07536.1]
GH23
  LLC_11760 (YfjB) [BCO05936.1]
GH25
  LLC_15460 (fragment) [BCO06306.1]
  LLC_01290 (YlfD) [BCO04889.1]
GH25+CBM50+CBM50
  LLC_00260 [BCO04786.1]
  LLC_06460 [BCO05406.1]
GH31
  LLC_10460 (fragment) [BCO05806.1]
GH65
  LLC_12910 (TrepP) [BCO06051.1]
GH67
  LLC_02890 (fragment) [BCO05049.1]
  LLC_02900 (fragment) [BCO05050.1]
GH73
  LLC_04210 (fragment) [BCO05181.1]
  LLC_21780 [BCO06938.1]
GH73+CBM50+CBM50+CBM50
  LLC_14880 (AcmA) [BCO06248.1]
  LLC_12310 (AcmD) [BCO05991.1]
GH77
  LLC_10870 (fragment) [BCO05847.1]
GH113
  LLC_03440 [BCO05104.1]
GH115
  LLC_04890 [BCO05249.1]
GH170
  LLC_01160 (YleB) [BCO04876.1]
  LLC_15930 (YbhE) [BCO06353.1]
GT2
  LLC_02380 (fragment) [BCO04998.1]
  LLC_15640 (RgpB) [BCO06324.1]
  LLC_07930 (fragment) [BCO05553.1]
  LLC_27750 [BCO07535.1]
  LLC_07000 (YkcG) [BCO05460.1]
  LLC_15600 (RgpE) [BCO06320.1]
  LLC_01350 (YoiB) [BCO04895.1]
  LLC_07910 (fragment) [BCO05551.1]
  LLC_19870 [BCO06747.1]
  LLC_15550 [BCO06315.1]
  LLC_08620 (YijG) [BCO05622.1]
  LLC_19790 (fragment) [BCO06739.1]
  LLC_22260 (YbaI) [BCO06986.1]
  LLC_15570 (YcbB) (fragment) [BCO06317.1]
  LLC_19780 [BCO06738.1]
  LLC_02370 (fragment) [BCO04997.1]
  LLC_07940 (fragment) [BCO05554.1]
  LLC_16700 (fragment) [BCO06430.1]
GT4
  LLC_09100 (fragment) [BCO05670.1]
  LLC_15540 [BCO06314.1]
  LLC_19090 (YwaG) [BCO06669.1]
  LLC_15650 (RgpA) [BCO06325.1]
  LLC_19100 (YwaF) [BCO06670.1]
GT8
  LLC_07860 (fragment) [BCO05546.1]
GT11
  LLC_19800 [BCO06740.1]
GT28
  LLC_05770 (MurG) [BCO05337.1]
GT51
  LLC_12290 (PonA) [BCO05989.1]
  LLC_13420 (Pbp1B) [BCO06102.1]
  LLC_19400 (Pbp2A) [BCO06700.1]
GT101
  LLC_09070 [BCO05667.1]
GT111+GT8
  LLC_07870 (fragment) [BCO05547.1]
GT113
  LLC_09120 (fragment) [BCO05672.1]
  LLC_09110 (fragment) [BCO05671.1]
  LLC_15520 [BCO06312.1]
GT119
  LLC_11170 (FtsW) [BCO05877.1]
  LLC_08210 (RodA) [BCO05581.1]
CE4
  LLC_14740 (XynD) [BCO06234.1]
  LLC_02910 [BCO05051.1]
CE7
  LLC_03460 (fragment) [BCO05106.1]
CE9
  LLC_03200 (NagA) [BCO05080.1]
CE20
  LLC_02970 (fragment) [BCO05057.1]
AA10
  LLC_21470 (YucG) [BCO06907.1]
CBM48+GH13
  LLC_16280 (GlgB) [BCO06388.1]